Riboflavin metabolism - Thioalkalivibrio sp. K90mix
KEGG pathway tkm00740
Organism: Thioalkalivibrio sp. K90mix (Prokaryotes > Bacteria > other Gammaproteobacteria > Thioalkalivibrio)
Derived from the reference map by orthology, which does not show that the pathway is active here.
Class: Metabolism > Metabolism of cofactors and vitamins

## Riboflavin biosynthesis, plants and bacteria, GTP => riboflavin/FMN/FAD (module M00125, complete in this genome)
(1) GTP => 2,5-Diamino-6-(5-phospho-D-ribosylamino)pyrimidin-4(3H)-one. GTP + 4 H2O <=> Formate + 2,5-Diamino-6-(5-phospho-D-ribosylamino)pyrimidin-4(3H)-one + 2 Orthophosphate (R00425, EC 3.5.4.25). Catalysed by GTP cyclohydrolase II: TK90_1278; 3,4-dihydroxy 2-butanone 4-phosphate synthase / GTP cyclohydrolase II: TK90_1883.
(2) 2,5-Diamino-6-(5-phospho-D-ribosylamino)pyrimidin-4(3H)-one => 5-Amino-6-(5'-phosphoribosylamino)uracil. 2,5-Diamino-6-(5-phospho-D-ribosylamino)pyrimidin-4(3H)-one + H2O <=> 5-Amino-6-(5'-phosphoribosylamino)uracil + Ammonia (R03459, EC 3.5.4.26). Catalysed by diaminohydroxyphosphoribosylaminopyrimidine deaminase / 5-amino-6-(5-phosphoribosylamino)uracil reductase: TK90_1885.
(3) 5-Amino-6-(5'-phosphoribosylamino)uracil => 5-Amino-6-(5'-phospho-D-ribitylamino)uracil. 5-Amino-6-(5'-phospho-D-ribitylamino)uracil + NADP+ <=> 5-Amino-6-(5'-phosphoribosylamino)uracil + NADPH + H+ (R03458, EC 1.1.1.193). Catalysed by diaminohydroxyphosphoribosylaminopyrimidine deaminase / 5-amino-6-(5-phosphoribosylamino)uracil reductase: TK90_1885.
(4) 5-Amino-6-(5'-phospho-D-ribitylamino)uracil => 5-Amino-6-(1-D-ribitylamino)uracil. 5-Amino-6-(5'-phospho-D-ribitylamino)uracil + H2O <=> 5-Amino-6-(1-D-ribitylamino)uracil + Orthophosphate (R07280, EC 3.1.3.104). Catalysed by FMN hydrolase / 5-amino-6-(5-phospho-D-ribitylamino)uracil phosphatase: TK90_1771.
(5) New starting compound: D-Ribulose 5-phosphate => L-3,4-Dihydroxybutan-2-one 4-phosphate. D-Ribulose 5-phosphate <=> L-3,4-Dihydroxybutan-2-one 4-phosphate + Formate (R07281, EC 4.1.99.12). Catalysed by 3,4-dihydroxy 2-butanone 4-phosphate synthase / GTP cyclohydrolase II: TK90_1883.
(6) 5-Amino-6-(1-D-ribitylamino)uracil + L-3,4-Dihydroxybutan-2-one 4-phosphate => 6,7-Dimethyl-8-(D-ribityl)lumazine. 5-Amino-6-(1-D-ribitylamino)uracil + L-3,4-Dihydroxybutan-2-one 4-phosphate <=> 6,7-Dimethyl-8-(D-ribityl)lumazine + 2 H2O + Orthophosphate (R04457, EC 2.5.1.78). Catalysed by 6,7-dimethyl-8-ribityllumazine synthase: TK90_1681.
(7) 6,7-Dimethyl-8-(D-ribityl)lumazine => Riboflavin. 2 6,7-Dimethyl-8-(D-ribityl)lumazine <=> Riboflavin + 5-Amino-6-(1-D-ribitylamino)uracil (R00066, EC 2.5.1.9). Catalysed by riboflavin synthase: TK90_1884.
(8) Riboflavin => FMN. ATP + Riboflavin <=> ADP + FMN (R00549, EC 2.7.1.26). Catalysed by riboflavin kinase / FMN adenylyltransferase: TK90_2557.
(9) FMN => FAD. ATP + FMN <=> Diphosphate + FAD (R00161, EC 2.7.7.2). Catalysed by riboflavin kinase / FMN adenylyltransferase: TK90_2557.

## Further reactions
* FMN => Riboflavin. FMN + H2O <=> Riboflavin + Orthophosphate (R00548, EC 3.1.3.102). Catalysed by FMN hydrolase / 5-amino-6-(5-phospho-D-ribitylamino)uracil phosphatase: TK90_1771.
* Reduced FMN => Dimethylbenzimidazole. Reduced FMN + Oxygen <=> Dimethylbenzimidazole + D-Erythrose 4-phosphate + H2O (R09083, EC 1.13.11.79). Catalysed by 5,6-dimethylbenzimidazole synthase: TK90_1459.
* Dimethylallyl phosphate + Reduced FMN => Prenylated FMNH2. Dimethylallyl phosphate + Reduced FMN <=> Prenylated FMNH2 + Orthophosphate (R11225, EC 2.5.1.129). Catalysed by flavin prenyltransferase: TK90_0360.

## Modules complete in this genome
* Riboflavin biosynthesis, plants and bacteria, GTP => riboflavin/FMN/FAD (M00125)
